L-kynurenine degradation in Cryobacterium gelidum

Class: Amino-acid degradation. Proteins placed by automatic annotation (unreviewed entries).

Sub-pathway: L-alanine and anthranilate from L-kynurenine
Step 1 of 1: kynureninase (EC 3.7.1.3). Genes: E3T50_11955 (A0A4R9ATU9)
  3-hydroxy-L-kynurenine + H2O = 3-hydroxyanthranilate + L-alanine + H(+) [RHEA:25143]
  L-kynurenine + H2O = anthranilate + L-alanine + H(+) [RHEA:16813]
